# Photosynthesis > photophosphorylation > chlororespiration > NADH dehydrogenase-like (NDH) complex > subcomplex A > component NdhO

Organism: Punica granatum
Source: MapMan bin assignment (PLAZA 5.0)

Genes assigned to this bin (1):
- PGR119G2133

Identifier: 1.1.8.1.2.8
Parent bin: Photosynthesis > photophosphorylation > chlororespiration > NADH dehydrogenase-like (NDH) complex > subcomplex A
